One subsystem of AGORA2 Cutibacterium acnes PA 12 1 L1, a genome-scale metabolic model of Cutibacterium acnes PA 12 1 L1, version 2.01: 20 reactions and 6 genes.

- chorismate -> 4-hydroxybenzoate + Pyruvate in the cytosol. Chorismate pyruvate lyase (EC 4.1.3.40), no gene assigned.
- 4-hydroxybenzoate + all-trans-Octaprenyl diphosphate -> 3-Octaprenyl-4-hydroxybenzoate + Diphosphate in the cytosol. Hydroxybenzoate octaprenyltransferase (EC 2.5.1.39), no gene assigned.
- 3-Octaprenyl-4-hydroxybenzoate + H+ -> 2-Octaprenylphenol + CO2 in the cytosol. Octaprenyl-hydroxybenzoate decarboxylase (EC 4.1.1.-), no gene assigned.
- 2-Octaprenylphenol + 2 ATP + 3 H2O + NAD+ -> 2-Octaprenyl-6-hydroxyphenol + 2 ADP + 3 H+ + NADH + 2 phosphate in the cytosol. 2-Octaprenylphenol hydroxylase (anaerobic), no gene assigned.
- 2-Octaprenyl-6-hydroxyphenol + S-Adenosyl-L-methionine -> 2-Octaprenyl-6-methoxyphenol + S-Adenosyl-L-homocysteine + H+ in the cytosol. 2-octaprenyl-6-hydroxyphenol methylase (EC 2.1.1.222, 2.1.1.64), no gene assigned.
- 2-Octaprenyl-6-methoxyphenol + 2 ATP + 3 H2O + NAD+ -> 2-Octaprenyl-6-methoxy-1,4-benzoquinol + 2 ADP + 3 H+ + NADH + 2 phosphate in the cytosol. 2-octaprenyl-6-methoxyphenol hydroxylase (anaerobic) (EC 1.14.13.-), no gene assigned.
- 2-Octaprenyl-6-methoxy-1,4-benzoquinol + S-Adenosyl-L-methionine -> 2-Octaprenyl-3-methyl-6-methoxy- 1,4-benzoquinol + S-Adenosyl-L-homocysteine + H+ in the cytosol. 2-Octaprenyl-6-methoxy-benzoquinol methylase (EC 2.1.1.201), no gene assigned.
- 2-Octaprenyl-3-methyl-6-methoxy- 1,4-benzoquinol + 2 ATP + 3 H2O + NAD+ -> 2-Octaprenyl-3-methyl-5-hydroxy-6-methoxy-1,4-benzoquinol + 2 ADP + 3 H+ + NADH + 2 phosphate in the cytosol. 2-Octaprenyl-3-methyl-6-methoxy-1,4-benzoquinol hydroxylase (anaerobic) (EC 1.14.13.-), no gene assigned.
- 2-Octaprenyl-3-methyl-5-hydroxy-6-methoxy-1,4-benzoquinol + S-Adenosyl-L-methionine -> S-Adenosyl-L-homocysteine + H+ + Ubiquinol-8 in the cytosol. 3-Dimethylubiquinonol 3-methyltransferase (EC 2.1.1.64), no gene assigned.
- S-Adenosyl-L-homocysteine + H+ + Menaquinone 7 -> 2-Demethylmenaquinone 7 + S-Adenosyl-L-methionine in the cytosol. S-adenosylmethione:2-demthylmenaquinone methyltransferase (menaquinone 7), reversed (EC 2.1.1.163), no gene assigned.
- 2-Demethylmenaquinone 7 + CO2 + NADH + Diphosphate -> 1,4-Dihydroxy-2-naphthoate + all-trans-Heptaprenyl diphosphate + NAD+ in the cytosol. 1,4-dihydroxy-2-naphthoate polyprenyltransferase (EC 2.5.1.74), no gene assigned.
- 1,4-Dihydroxy-2-naphthoate + H+ + all-trans-Octaprenyl diphosphate -> 2-Demethylmenaquinol 8 + CO2 + Diphosphate in the cytosol. 1,4-dihydroxy-2-naphthoate octaprenyltransferase (EC 2.5.1.74), no gene assigned.
- 2-Demethylmenaquinol 8 + S-Adenosyl-L-methionine -> S-Adenosyl-L-homocysteine + H+ + Menaquinol 8 in the cytosol. S-adenosylmethione:2-demthylmenaquinole methyltransferase (menaquinone 8) (EC 2.1.1.163), no gene assigned.
- 2-Oxoglutarate + H+ + Isochorismate <-> 2-Succinyl-6-hydroxy-2,4-cyclohexadiene-1-carboxylate + CO2 + Pyruvate in the cytosol. 2 succinyl 6 hydroxy 2 4 cyclohexadiene 1 carboxylate synthase (EC 4.2.99.20, 2.2.1.9), no gene assigned.
- 2-Succinyl-6-hydroxy-2,4-cyclohexadiene-1-carboxylate -> H2O + o-Succinylbenzoate in the cytosol. O-succinylbenzoate-CoA synthase (EC 4.2.1.-), encoded by Cutibacterium_acnes_PA_12_1_L1__.RAST.CDS.938.
- ATP + CoA + o-Succinylbenzoate -> AMP + Diphosphate + O-Succinylbenzoyl-CoA in the cytosol. o-succinylbenzoate-CoA ligase (EC 6.2.1.26), encoded by Cutibacterium_acnes_PA_12_1_L1__.RAST.CDS.943.
- H+ + O-Succinylbenzoyl-CoA -> 1,4-Dihydroxy-2-naphthoyl-CoA + H2O in the cytosol. 1,4-dihydroxy-2-naphthoyl-CoA synthase, encoded by Cutibacterium_acnes_PA_12_1_L1__.RAST.CDS.944.
- O-Succinylbenzoyl-CoA -> CoA + 1,4-Dihydroxy-2-naphthoate in the cytosol. naphthoate synthase (EC 4.1.3.36), encoded by Cutibacterium_acnes_PA_12_1_L1__.RAST.CDS.944.
- chorismate <-> Isochorismate in the cytosol. isochorismate synthase (EC 5.4.99.6), encoded by (Cutibacterium_acnes_PA_12_1_L1__.RAST.CDS.940 or Cutibacterium_acnes_PA_12_1_L1__.RAST.CDS.1989) or (Cutibacterium_acnes_PA_12_1_L1__.RAST.CDS.1989 or Cutibacterium_acnes_PA_12_1_L1__.RAST.CDS.940).
- 2-Oxoglutarate + H+ + Isochorismate -> 2-Succinyl-5-enolpyruvyl-6-hydroxy-3-cyclohexene-1-carboxylate + CO2 in the cytosol. 2-succinyl-5-enolpyruvyl-6-hydroxy-3-cyclohexene-1-carboxylic-acid synthase (EC 2.2.1.9), encoded by Cutibacterium_acnes_PA_12_1_L1__.RAST.CDS.939.

Genes: Cutibacterium_acnes_PA_12_1_L1__.RAST.CDS.944, Cutibacterium_acnes_PA_12_1_L1__.RAST.CDS.940, Cutibacterium_acnes_PA_12_1_L1__.RAST.CDS.1989, Cutibacterium_acnes_PA_12_1_L1__.RAST.CDS.939, Cutibacterium_acnes_PA_12_1_L1__.RAST.CDS.943, Cutibacterium_acnes_PA_12_1_L1__.RAST.CDS.938

Subsystem: Ubiquinone and other terpenoid-quinone biosynthesis